Solute transport > channels > chloride anion channel (VCCN)
Prasinoderma coloniale, MapMan bin assignment (PLAZA 5.0)

Identifier: 24.3.8
Parent bin: Solute transport > channels

Genes assigned to this bin (5):
- PRCOL_00003097
- PRCOL_00003548
- PRCOL_00004040
- PRCOL_00004398
- PRCOL_00006054
